One subsystem of EMBL GEMs Flavobacterium frigoris DSM 15719, a genome-scale metabolic model of Flavobacterium frigoris DSM 15719: 7 reactions and 9 genes.
The model file names no subsystems; reactions are grouped by the subsystem or pathway that their identifiers have in BiGG, VMH, KEGG or MetaCyc, so a group may be only a fragment of its pathway.

1. Glutaminase, EC 6.3.5.5
   L-Glutamine + H2O -> L-Glutamate + Ammonium  (periplasm)
   Genes: WP_074724011.1

2. Glutamine synthetase, EC 6.3.1.2
   ATP + L-Glutamate + Ammonium -> ADP + L-Glutamine + H+ + Phosphate  (cytosol)
   Genes: WP_074722979.1

3. Glutaminase, EC 6.3.5.5
   L-Glutamine + H2O -> L-Glutamate + Ammonium  (cytosol)
   Genes: WP_074724670.1

4. Glutamate Decarboxylase, EC 4.1.1.15
   L-Glutamate + H+ -> 4-Aminobutanoate + CO2  (cytosol)
   Genes: WP_074720607.1

5. Glutamate dehydrogenase  NAD, EC 1.4.1.4
   L-Glutamate + H2O + Nicotinamide adenine dinucleotide -> 2-Oxoglutarate + H+ + Nicotinamide adenine dinucleotide - reduced + Ammonium  (cytosol)
   Genes: WP_074720585.1 or WP_074723893.1

6. Glutamate dehydrogenase (NADP), EC 1.4.1.4
   L-Glutamate + H2O + Nicotinamide adenine dinucleotide phosphate <-> 2-Oxoglutarate + H+ + Nicotinamide adenine dinucleotide phosphate - reduced + Ammonium  (cytosol)
   Genes: WP_074720585.1 or WP_074723893.1 or WP_074724575.1

7. Glutamate synthase (NADPH), EC 1.4.1.13
   2-Oxoglutarate + L-Glutamine + H+ + Nicotinamide adenine dinucleotide phosphate - reduced -> 2 L-Glutamate + Nicotinamide adenine dinucleotide phosphate  (cytosol)
   Genes: WP_074723964.1 and WP_074723965.1

Genes: WP_074722979.1, WP_074720607.1, WP_074720585.1, WP_074723893.1, WP_074724575.1, WP_074724670.1, WP_074724011.1, WP_074723964.1, WP_074723965.1

Subsystem: Glutamate metabolism